Gluconeogenesis in Candidatus Bodocaedibacter vickermanii

Class: Carbohydrate biosynthesis. Proteins placed by automatic annotation (unreviewed entries).

Member: triose-phosphate isomerase (EC 5.3.1.1). Genes: tpiA (CPBP_00748, A0A7L9RTM1)
  D-glyceraldehyde 3-phosphate = dihydroxyacetone phosphate [RHEA:18585]
